Cellular respiration > oxidative phosphorylation > ATP synthase complex > membrane MF0 subcomplex > subunit f
Marchantia polymorpha, MapMan bin assignment (MapMan store resource 538)

Identifier: 2.4.6.1.6
Parent bin: Cellular respiration > oxidative phosphorylation > ATP synthase complex > membrane MF0 subcomplex

Genes assigned to this bin (1):
- mapoly0011s0061
